Organism: Triticum aestivum
Source: MapMan bin assignment (PLAZA 5.0)

Genes assigned to this bin (277):
LOC123123820, LOC123051060, TraesCS7A03G1317400, TraesCS5A03G1089500, LOC123055409, LOC123171133, LOC123077197, LOC123159919, LOC123147081, LOC123162735, LOC123135377, LOC123084850, LOC123135605, LOC123094136, TraesCS2A03G0048800, LOC123191191, LOC123040027, LOC123051052, LOC123176726, TraesCS7B03G1202300, LOC123086720, TraesCS2D03G0425800, TraesCS5D03G1161800, LOC123131725, LOC123042843,
LOC123117723, LOC123088554, LOC123068684, LOC123043155, LOC123096241, LOC123093936, LOC123168592, LOC123063218, LOC123171135, LOC123156328, LOC123184344, LOC123084847, LOC123043128, TraesCS7D03G1127800, TraesCS5B03G1298200, LOC123186827, TraesCS7B03G0962800, LOC123162479, LOC123162182, LOC123167036, LOC123047606, TraesCS2B03G1564900, TraesCS4D03G0729600, LOC123143146, TraesCS6B03G0001700,
TraesCS4A03G1174600, LOC123186989, LOC123114289, LOC123091256, LOC123066267, LOC123048488, TraesCS3B03G1475700, TraesCS4A03G1172800, LOC123040028, LOC123115321, LOC123096242, LOC123143181, LOC123096245, LOC123048237, LOC123162996, LOC123091253, TraesCS7D03G0049400, LOC123071341, LOC123063636, LOC123133312, LOC123068172, LOC123080420, LOC123113499, LOC123123034, LOC123112230,
TraesCS2B03G0062000, LOC123131726, TraesCS3D03G1153700, TraesCS5A03G0979800, LOC123067779, LOC123175836, LOC123047309, LOC123103990, LOC123148028, LOC123138708, LOC123131569, LOC123129345, LOC123088458, TraesCS2B03G0070700, LOC123135575, TraesCS2A03G0383000, TraesCS7D03G1153500, LOC123096240, LOC123088555, LOC123039799, LOC123121746, LOC123080403, LOC123040018, LOC123182920, LOC123123849,
LOC123147072, LOC123123775, LOC123143186, LOC123133034, TraesCS7B03G1203500, LOC123156652, LOC123159392, LOC123048239, LOC123100613, LOC123156357, LOC123186116, LOC123121205, LOC123159693, LOC123091254, LOC123166225, LOC123057733, TraesCS7B03G1325200, TraesCS7B03G1238100, TraesCS7B03G1203800, LOC123155788, TraesCS7D03G1241700, TraesCS5B03G1326100, LOC123155664, LOC123040040, LOC123149712,
LOC123179956, TraesCS7B03G1095400, LOC123170414, TraesCS6B03G0135900, LOC123162052, LOC123050803, TraesCS2B03G0537500, LOC123104856, LOC123136108, LOC123110440, TraesCS7A03G1313700, LOC123072698, LOC123080400, LOC123123805, LOC123123027, LOC123158827, LOC123088570, LOC123191193, LOC123170208, LOC123110310, LOC123133365, LOC123135353, LOC123148389, TraesCS6B03G0134700, TraesCS2A03G1364000,
TraesCS7A03G1188100, LOC123087414, LOC123182136, LOC123043160, LOC123136053, TraesCS2B03G1573300, LOC123043152, LOC123107990, LOC123043151, LOC123167034, LOC123170239, LOC123184272, LOC123091259, TraesCS4B03G0790000, LOC123051031, TraesCS6B03G0010400, LOC123143147, TraesCS7B03G1203600, LOC123148398, TraesCS6D03G0275100, LOC123160665, LOC123067782, LOC123166080, LOC123145902, LOC123110070,
LOC123160790, LOC123170075, LOC123050713, TraesCS4A03G1170200, LOC123149699, LOC123122661, LOC123082611, TraesCS7A03G1315100, LOC123039927, TraesCS3D03G0158400, LOC123125132, TraesCS7D03G0046000, LOC123123382, LOC123186988, LOC123183212, LOC123039969, LOC123084564, TraesCS7D03G0012900, LOC123088466, LOC123167388, LOC123051048, LOC123043164, LOC123138747, TraesCS2A03G1363800, LOC123159365,
LOC123055379, LOC123130076, LOC123043024, LOC123186985, LOC123160566, LOC123165125, TraesCS2D03G1313300, LOC123156650, TraesCS2A03G0186800, TraesCS7A03G0032100, LOC123119072, LOC123112627, TraesCS7A03G0031200, LOC123087724, TraesCS5B03G1152000, LOC123093745, LOC123086726, LOC123156356, TraesCS4A03G0597600, LOC123087645, TraesCS2B03G0141000, LOC123156359, LOC123172951, LOC123114291, LOC123123501,
LOC123168532, LOC123184266, LOC123119104, LOC123143149, LOC123072642, TraesCS3B03G0238000, LOC123158644, LOC123091258, TraesCS5D03G0162900, TraesCS3B03G0220700, LOC123169133, LOC123135576, LOC123043154, LOC123043165, TraesCS4A03G0972100, TraesCS7B03G0005400, LOC123043162, LOC123168506, LOC123168047, LOC123149708, LOC123055622, LOC123048426, TraesCS5B03G1201000, TraesCS5D03G1099700, LOC123086727,
LOC123140106, LOC123040023, LOC123105447, LOC123107383, LOC123119074, LOC123158808, TraesCS5B03G0013400, LOC123165902, LOC123123500, TraesCS2A03G0122400, LOC123168601, LOC123106001, LOC123088465, LOC123160658, LOC123159779, TraesCS2A03G1314400, TraesCS2D03G0048200, LOC123114290, LOC123191229, LOC123151565, LOC123051046, LOC123068676, LOC123119075, LOC123135806, LOC123150157,
LOC123119022, TraesCS7B03G1059300

MapMan bin: Protein modification > phosphorylation > TKL protein kinase superfamily > protein kinase (DLSV)
Identifier: 18.4.1.46
Parent bin: Protein modification > phosphorylation > TKL protein kinase superfamily
